Riboflavin biosynthesis in Alkalilimnicola ehrlichii MLHE-1

Class: Cofactor biosynthesis. Proteins placed by automatic annotation (unreviewed entries).

Sub-pathway: 2-hydroxy-3-oxobutyl phosphate from D-ribulose 5-phosphate
Step 1 of 1: 3,4-dihydroxy-2-butanone-4-phosphate synthase (EC 4.1.99.12). Genes: ribB (Mlg_0377, Q0ABQ5)
  D-ribulose 5-phosphate = (2S)-2-hydroxy-3-oxobutyl phosphate + formate + H(+) [RHEA:18457]

Sub-pathway: 5-amino-6-(D-ribitylamino)uracil from GTP
Step 2 of 4: diaminohydroxyphosphoribosylaminopyrimidine deaminase (EC 3.5.4.26); 5-amino-6-(5-phosphoribosylamino)uracil reductase (EC 1.1.1.193). Genes: Mlg_0375 (Q0ABQ7)
  2,5-diamino-6-hydroxy-4-(5-phosphoribosylamino)-pyrimidine + H2O + H(+) = 5-amino-6-(5-phospho-D-ribosylamino)uracil + NH4(+) [RHEA:21868]
  5-amino-6-(5-phospho-D-ribitylamino)uracil + NADP(+) = 5-amino-6-(5-phospho-D-ribosylamino)uracil + NADPH + H(+) [RHEA:17845]
